Pathway: DNA replication - Nitrospira defluvii
KEGG pathway nde03030
Organism: Nitrospira defluvii (Prokaryotes > Bacteria > Nitrospirota > Nitrospira)
Genes are placed on KEGG's reference pathway by orthology. The organism may not use every step.
Class: Genetic Information Processing > Replication and repair

Genes
  dnaE2 (NIDE2582): DNA polymerase III, alpha subunit [K02337; EC 2.7.7.7]
  dnaX (NIDE0278): DNA polymerase III, gamma and tau subunits [K02343; EC 2.7.7.7]
  holB (NIDE2926): DNA polymerase III, delta' subunit [K02341; EC 2.7.7.7]
  holA (NIDE4236): putative DNA polymerase III, delta subunit [K02340; EC 2.7.7.7]
  dnaN (NIDE0002): DNA polymerase III, beta subunit [K02338; EC 2.7.7.7]
  dnaB (NIDE3441): Replicative DNA helicase [K02314; EC 5.6.2.3]
  dnaB (NIDE4231): Replicative DNA helicase [K02314; EC 5.6.2.3]
  dnaG (NIDE0989): DNA primase [K02316; EC 2.7.7.101]
  ssb (NIDE0790): Single-stranded DNA-binding protein [K03111]
  rnhA (NIDE1427): Ribonuclease H [K03469; EC 3.1.26.4]
  rnhB (NIDE3069): Ribonuclease HII [K03470; EC 3.1.26.4]
  rnhC (NIDE0992): Ribonuclease HIII (fragment) [K03471; EC 3.1.26.4]
  polA (NIDE4158): DNA polymerase I [K02335; EC 2.7.7.7]
  ligA (NIDE2036): DNA ligase (NAD(+)) [K01972; EC 6.5.1.2]
